# Virion - Hepatitis viruses - Sardina pilchardus (sardine)
KEGG pathway spil03272
Organism: Sardina pilchardus (sardine) (Eukaryotes > Animals > Fishes > other Teleostei)
Derived from the reference map by orthology, which does not show that the pathway is active here.
Class: Genetic Information Processing > Information processing in viruses

[Genes]
  dpp4 (134071072): (RefSeq) dipeptidyl peptidase 4 [K01278; EC 3.4.14.5]
  fap (134078231): (RefSeq) dipeptidyl peptidase 4 [K01278; EC 3.4.14.5]
  134066455: epidermal growth factor receptor-like isoform X1 [K04361; EC 2.7.10.1]
  egfra (134073125): (RefSeq) epidermal growth factor receptor [K04361; EC 2.7.10.1]
  cldn7a (134059801): claudin-7-A [K06087]
  134068163: claudin-20 [K06087]
  cldng (134070809): claudin-like protein ZF-A9 [K06087]
  cldn10e (134071258): claudin-10 [K06087]
  cldn10d (134071396): claudin-10 [K06087]
  134071508: putative claudin-24 [K06087]
  cldn18 (134076297): claudin-18 isoform X1 [K06087]
  134078192: claudin-like protein ZF-A89 [K06087]
  134078578: claudin-10-like [K06087]
  cldn30 (134080720): claudin-4 [K06087]
  cldn5a (134088747): claudin 5a [K06087]
  134098171: claudin-20 [K06087]
  134100269: claudin-4-like [K06087]
  134100275: claudin-3-like [K06087]
  cldn5b (134100485): claudin-5b [K06087]
  134101587: claudin-18-like [K06087]
  si:ch73-61d6.3 (134102172): occludin [K06088]
  hspg2 (134087413): basement membrane-specific heparan sulfate proteoglycan core protein [K06255]
  cd9b (134061986): (RefSeq) CD9 molecule b isoform X1 [K06460]
  cd9a (134094341): (RefSeq) CD9 molecule a isoform X1 [K06460]
  cd81b (134093711): (RefSeq) CD81 molecule b [K06508]
  lamp1b (134078208): (RefSeq) lysosome-associated membrane glycoprotein 1b [K06528]
  134063714: tumor-associated calcium signal transducer 2-like [K06737]
  134063715: tumor-associated calcium signal transducer 2-like [K06737]
  tsg101a (134094126): ESCRT-I complex subunit TSG101 [K12183]
  134095482: ESCRT-I complex subunit TSG101 [K12183]
  134095483: ESCRT-I complex subunit TSG101 [K12183]
  vps4b (134062460): vacuolar protein-sorting-associated protein 4 [K12196]
  vps4a (134094346): vacuolar protein-sorting-associated protein 4 [K12196]
  134095863: vacuolar protein-sorting-associated protein 4 [K12196]
  134101741: vacuolar protein-sorting-associated protein 4 [K12196]
  134068737: charged multivesicular body protein 1B1 [K12197]
  pdcd6ip (134072230): programmed cell death 6-interacting protein [K12200]
  ldlra (134076728): low-density lipoprotein receptor [K12473]
  ldlrb (134093580): low-density lipoprotein receptor [K12473]
  scarb1 (134100975): scavenger receptor class B, member 1 [K13885]
  134067456: solute carrier family 10 (sodium/bile acid cotransporter), member 1 [K14341]
  slc10a1 (134097544): solute carrier family 10 (sodium/bile acid cotransporter), member 1 [K14341]
  chmp7 (134088558): charged multivesicular body protein 7 [K15053]
  ist1 (134095250): vacuolar protein sorting-associated protein IST1 [K19476]
  134088589: trans-Golgi network integral membrane protein [K27870]
